Organism: Lepeophtheirus salmonis. Proteins placed by automatic annotation (unreviewed entries).

Sub-pathway: CTP from UDP
Step 2 of 2: CTP synthase (glutamine hydrolyzing) (EC 6.3.4.2). Genes: LSAA_13749 (A0A7R8D4J1)
  UTP + L-glutamine + ATP + H2O = CTP + L-glutamate + ADP + phosphate + 2 H(+) [RHEA:26426]

Pathway: CTP biosynthesis via de novo pathway (pyrimidine metabolism) in Lepeophtheirus salmonis.
